A KEGG organism pathway
Organism: Candidatus Methanomassiliicoccus intestinalis Issoire-Mx1 (Prokaryotes > Archaea > Thermoplasmatota > Methanomassiliicoccus)
Genes are placed on KEGG's reference pathway by orthology. The organism may not use every step.

Reaction sequence 1 (genes listed for only part of it):
Step 1: Oxaloacetate => Phosphoenolpyruvate. Reaction R00431 or R00726 or R00341. No gene is listed for this step.
Step 2: Phosphoenolpyruvate <=> 2-Phospho-D-glycerate. 2-Phospho-D-glycerate <=> Phosphoenolpyruvate + H2O (R00658, EC 4.2.1.11). Catalysed by enolase 1/2/3: MMINT_08060.
Step 3: 2-Phospho-D-glycerate <=> 3-Phospho-D-glycerate (R01518, EC 5.4.2.12). Catalysed by 2,3-bisphosphoglycerate-independent phosphoglycerate mutase: MMINT_06130, MMINT_12550.
Step 4: 3-Phospho-D-glycerate <=> 3-Phospho-D-glyceroyl phosphate. ATP + 3-Phospho-D-glycerate <=> ADP + 3-Phospho-D-glyceroyl phosphate (R01512, EC 2.7.2.3). Catalysed by phosphoglycerate kinase: pgk (MMINT_02310).
Step 5: 3-Phospho-D-glyceroyl phosphate <=> D-Glyceraldehyde 3-phosphate. D-Glyceraldehyde 3-phosphate + Orthophosphate + NAD+ <=> 3-Phospho-D-glyceroyl phosphate + NADH + H+ (R01061, EC 1.2.1.59). Catalysed by glyceraldehyde-3-phosphate dehydrogenase (NAD(P)+) (phosphorylating): MMINT_02260. Alternatively: D-Glyceraldehyde 3-phosphate + Orthophosphate + NADP+ <=> 3-Phospho-D-glyceroyl phosphate + NADPH + H+ (R01063, EC 1.2.1.59). Catalysed by glyceraldehyde-3-phosphate dehydrogenase (NAD(P)+) (phosphorylating): MMINT_02260.
Step 6: D-Glyceraldehyde 3-phosphate <=> Glycerone phosphate (R01015, EC 5.3.1.1). Catalysed by triosephosphate isomerase (TIM): MMINT_11880.
Step 7: Glycerone phosphate + D-Glyceraldehyde 3-phosphate <=> D-Fructose 1,6-bisphosphate. D-Fructose 1,6-bisphosphate <=> Glycerone phosphate + D-Glyceraldehyde 3-phosphate (R01068, EC 4.1.2.13). Catalysed by fructose 1,6-bisphosphate aldolase/phosphatase: MMINT_11890; fructose-bisphosphate aldolase / 2-amino-3,7-dideoxy-D-threo-hept-6-ulosonate synthase: MMINT_14400.
Step 8: D-Fructose 1,6-bisphosphate => D-Fructose 6-phosphate. D-Fructose 1,6-bisphosphate + H2O <=> D-Fructose 6-phosphate + Orthophosphate (R00762, EC 3.1.3.11). Catalysed by fructose 1,6-bisphosphate aldolase/phosphatase: MMINT_11890.

Further reactions:
alpha-D-Glucose 6-phosphate <=> D-Fructose 6-phosphate (R13199, EC 5.3.1.9). Catalysed by glucose/mannose-6-phosphate isomerase: MMINT_07950.
Pyruvate <=> Acetyl-CoA. 2 Reduced ferredoxin + Acetyl-CoA + CO2 + 2 H+ <=> 2 Oxidized ferredoxin + Pyruvate + CoA (R01196, EC 1.2.7.1, 1.2.7.11). Catalysed by pyruvate ferredoxin oxidoreductase alpha subunit: MMINT_12460, MMINT_03660; pyruvate ferredoxin oxidoreductase beta subunit: MMINT_03670; pyruvate ferredoxin oxidoreductase delta subunit: MMINT_03650; pyruvate ferredoxin oxidoreductase gamma subunit: MMINT_03640, MMINT_12440; 2-oxoglutarate/2-oxoacid ferredoxin oxidoreductase subunit alpha: MMINT_08420; 2-oxoglutarate/2-oxoacid ferredoxin oxidoreductase subunit beta: MMINT_08430.
alpha-D-Glucose 6-phosphate <=> beta-D-Glucose 6-phosphate (R02739, EC 5.3.1.9). Catalysed by glucose/mannose-6-phosphate isomerase: MMINT_07950.
alpha-D-Glucose 6-phosphate <=> beta-D-Fructose 6-phosphate (R02740, EC 5.3.1.9). Catalysed by glucose/mannose-6-phosphate isomerase: MMINT_07950.
Pyruvate <=> Phosphoenolpyruvate. ATP + Pyruvate + H2O <=> AMP + Phosphoenolpyruvate + Orthophosphate (R00199, EC 2.7.9.2). Catalysed by pyruvate, water dikinase: MMINT_13110.
Acetyl-CoA => Acetate. ATP + Acetate + CoA <=> ADP + Acetyl-CoA + Orthophosphate (R00229, EC 6.2.1.13). Catalysed by acetate---CoA ligase (ADP-forming): MMINT_06050.
Acetate => Acetyl-CoA. ATP + Acetate + CoA <=> AMP + Diphosphate + Acetyl-CoA (R00235, EC 6.2.1.1). Catalysed by acetyl-CoA synthetase: MMINT_01600, MMINT_08380.
D-Glucose 1-phosphate <=> alpha-D-Glucose 6-phosphate (R00959, EC 5.4.2.2). Catalysed by phosphomannomutase / phosphoglucomutase: MMINT_16490.

This pathway is Glycolysis / Gluconeogenesis - Candidatus Methanomassiliicoccus intestinalis Issoire-Mx1.
KEGG pathway mer00010
Class: Metabolism > Carbohydrate metabolism

Glycolysis is the process of converting glucose into pyruvate and generating small amounts of ATP (energy) and NADH (reducing power). It is a central pathway that produces important precursor metabolites: six-carbon compounds of glucose-6P and fructose-6P and three-carbon compounds of glycerone-P, glyceraldehyde-3P, glycerate-3P, phosphoenolpyruvate, and pyruvate. Acetyl-CoA, another important precursor metabolite, is produced by oxidative decarboxylation of pyruvate. When the enzyme genes of this pathway are examined in completely sequenced genomes, the reaction steps of three-carbon compounds from glycerone-P to pyruvate form a conserved core module, which is found in almost all organisms and which sometimes contains operon structures in bacterial genomes. Gluconeogenesis is a synthesis pathway of glucose from noncarbohydrate precursors. It is essentially a reversal of glycolysis with minor variations of alternative paths.

Modules complete in this genome:
Pyruvate oxidation, pyruvate => acetyl-CoA (M00307)
